EMBL GEMs Dethiosulfatarculus sandiegensis SPR: Propanoate metabolism
Organism: Dethiosulfatarculus sandiegensis SPR
3 reactions and 5 genes.
The model file names no subsystems; reactions are grouped by the subsystem or pathway that their identifiers have in BiGG, VMH, KEGG or MetaCyc, so a group may be only a fragment of its pathway.

1. Acetyl-CoA synthase (propionate) (ACS2), EC 6.2.1.17
   ATP + CoA + Propionate (n-C3:0) → AMP + Propanoyl-CoA + Diphosphate  (cytosol)
   Genes: WP_044347354.1 or WP_044348108.1

2. Propionyl-CoA carboxylase (PPCOAC), EC 6.4.1.3
   ATP + Bicarbonate + Propanoyl-CoA → ADP + H+ + (S)-Methylmalonyl-CoA + Phosphate  (cytosol)
   Genes: WP_044350290.1 or WP_044352073.1

3. (S)-Methylmalonate semialdehyde:NAD+ oxidoreductase (CoA-propanoylating) (MMTSAO), EC 1.2.1.27
   CoA + NAD+ + (S)-Methylmalonate semialdehyde → CO2 + NADH + Propanoyl-CoA  (cytosol)
   Genes: WP_044351241.1